Mismatch repair - Thiomicrolovo sulfuroxydans
KEGG pathway tsul03430
Organism: Thiomicrolovo sulfuroxydans (Prokaryotes > Bacteria > Campylobacterota > Thiomicrolovo)
Projected from a reference pathway through KEGG orthologs, so not all of it need apply to this organism.
Only part of this genome's gene assignments is listed here.
Class: Genetic Information Processing > Replication and repair

[Genes]
* ligA (LOH54_04555): (GenBank) NAD-dependent DNA ligase LigA [K01972; EC 6.5.1.2]
* dnaE (LOH54_08355): (GenBank) DNA polymerase III subunit alpha [K02337; EC 2.7.7.7]
* dnaN (LOH54_00010): (GenBank) DNA polymerase III subunit beta [K02338; EC 2.7.7.7]
* LOH54_03380: DNA polymerase III subunit delta [K02340; EC 2.7.7.7]
* LOH54_08475: DNA polymerase III subunit delta' [K02341; EC 2.7.7.7]
* LOH54_02320: 3'-5' exonuclease [K02342; EC 2.7.7.7]
* LOH54_09505: 3'-5' exonuclease [K02342; EC 2.7.7.7]
* LOH54_02855: DNA polymerase III subunit gamma/tau [K02343; EC 2.7.7.7]
* xseA (LOH54_09685): (GenBank) exodeoxyribonuclease VII large subunit [K03601; EC 3.1.11.6]
* xseB (LOH54_08830): (GenBank) exodeoxyribonuclease VII small subunit [K03602; EC 3.1.11.6]
* LOH54_02495: UvrD-helicase domain-containing protein [K03657; EC 5.6.2.4]
* LOH54_03460: ATP-dependent helicase [K03657; EC 5.6.2.4]
* LOH54_07780: DNA adenine methylase [K06223; EC 2.1.1.72]
* recJ (LOH54_12445): single-stranded-DNA-specific exonuclease [K07462; EC 3.1.-.-]
